Photosynthesis > calvin cycle > ribulose-1,5-bisphosphat carboxylase/oxygenase (RuBisCo) activity > RuBisCo heterodimer
Lonicera japonica, MapMan bin assignment (PLAZA 5.0)

Identifier: 1.2.1.1
Parent bin: Photosynthesis > calvin cycle > ribulose-1,5-bisphosphat carboxylase/oxygenase (RuBisCo) activity
Child terms with annotated genes: Photosynthesis > calvin cycle > ribulose-1,5-bisphosphat carboxylase/oxygenase (RuBisCo) activity > RuBisCo heterodimer > small subunit (4)

Photosynthesis > calvin cycle > ribulose-1,5-bisphosphat carboxylase/oxygenase (RuBisCo) activity > RuBisCo heterodimer > small subunit (4):
Lj6A758T17 Lju583A4T33 Lj6A758T18 Lj4A191T52
